L-cysteine biosynthesis in Bradyrhizobium ivorense

Class: Amino-acid biosynthesis. Proteins placed by automatic annotation (unreviewed entries).

Sub-pathway: L-cysteine from L-serine
Step 1 of 2: serine O-acetyltransferase (EC 2.3.1.30). Genes: cysE_1 (CI1B_10160, A0A508SYA1), cysE_2 (CI1B_21580, A0A508T2Z4)
  L-serine + acetyl-CoA = O-acetyl-L-serine + CoA [RHEA:24560]
Step 2 of 2: cysteine synthase (EC 2.5.1.47). Genes: cysK1 (CI1B_53180, A0A508TJS1)
  O-acetyl-L-serine + hydrogen sulfide = L-cysteine + acetate [RHEA:14829]
